Protein biosynthesis > ribosome biogenesis > small ribosomal subunit (SSU) > SSU processome > pre-40S ribosomal subunit nuclear assembly > UtpC module
Panicum hallii, MapMan bin assignment (PLAZA 5.0)

Identifier: 17.1.3.2.1.4
Parent bin: Protein biosynthesis > ribosome biogenesis > small ribosomal subunit (SSU) > SSU processome > pre-40S ribosomal subunit nuclear assembly
Child terms with annotated genes: Protein biosynthesis > ribosome biogenesis > small ribosomal subunit (SSU) > SSU processome > pre-40S ribosomal subunit nuclear assembly > UtpC module > assembly factor (UTP22) (1); Protein biosynthesis > ribosome biogenesis > small ribosomal subunit (SSU) > SSU processome > pre-40S ribosomal subunit nuclear assembly > UtpC module > assembly factor (RRP7) (1)

Protein biosynthesis > ribosome biogenesis > small ribosomal subunit (SSU) > SSU processome > pre-40S ribosomal subunit nuclear assembly > UtpC module > assembly factor (UTP22) (1):
- Pahal.3G041300

Protein biosynthesis > ribosome biogenesis > small ribosomal subunit (SSU) > SSU processome > pre-40S ribosomal subunit nuclear assembly > UtpC module > assembly factor (RRP7) (1):
Pahal.1G394500
